Protein homeostasis > proteolysis > metallopeptidase activities > M48 families
Oropetium thomaeum, MapMan bin assignment (PLAZA 5.0)

Identifier: 19.4.5.5
Parent bin: Protein homeostasis > proteolysis > metallopeptidase activities
Child terms with annotated genes: Protein homeostasis > proteolysis > metallopeptidase activities > M48 families > zinc metalloprotease (PGM48) (1); Protein homeostasis > proteolysis > metallopeptidase activities > M48 families > zinc metalloprotease (STE24) (1); Protein homeostasis > proteolysis > metallopeptidase activities > M48 families > zinc metalloprotease (OMA1) (2)

Protein homeostasis > proteolysis > metallopeptidase activities > M48 families > zinc metalloprotease (PGM48) (1):
Ot_Chr3_g09796

Protein homeostasis > proteolysis > metallopeptidase activities > M48 families > zinc metalloprotease (STE24) (1):
Ot_Chr1_g21135

Protein homeostasis > proteolysis > metallopeptidase activities > M48 families > zinc metalloprotease (OMA1) (2):
Ot_Chr1_g04118, Ot_Chr6_g25632
